Organism: Clostridium senegalense. Proteins placed by automatic annotation (unreviewed entries).

Sub-pathway: sn-glycerol 3-phosphate from glycerol
Step 1 of 1: glycerol kinase (EC 2.7.1.30). Genes: glpK (G3M99_05475, A0A6M0H3X4)
  glycerol + ATP = sn-glycerol 3-phosphate + ADP + H(+) [RHEA:21644]

Pathway: glycerol degradation via glycerol kinase pathway (polyol metabolism) in Clostridium senegalense.
